Glycosylphosphatidylinositol-anchor biosynthesis in Ascaris suum

Class: Glycolipid biosynthesis. Proteins placed by automatic annotation (unreviewed entries).

Other members. Genes: F1KTK8, F1KU30, F1KUM5, F1KW91, F1KWM6, F1KWY8, F1KXA8, F1L181, F1L3F6, F1L673, F1L7S0, F1LA29
